A KEGG organism pathway
Organism: Bacteriovorax sp. As-1
Projected from a reference pathway through KEGG orthologs, so not all of it need apply to this organism.
Only part of this genome's gene assignments is listed here.

Reactions
* 6-(Hydroxymethyl)-7,8-dihydropterin => 6-Hydroxymethyl-7,8-dihydropterin diphosphate. ATP + 6-(Hydroxymethyl)-7,8-dihydropterin <=> AMP + 6-Hydroxymethyl-7,8-dihydropterin diphosphate (R03503, EC 2.7.6.3). Catalysed by 2-amino-4-hydroxy-6-hydroxymethyldihydropteridine diphosphokinase: folK (ACN20O_07790).
* 7-Carboxy-7-carbaguanine => 7-Cyano-7-carbaguanine. 2 ATP + Ammonia + 7-Carboxy-7-carbaguanine <=> 2 AMP + 2 Diphosphate + 7-Cyano-7-carbaguanine (R09978, EC 6.3.4.20). Catalysed by 7-cyano-7-deazaguanine synthase: queC (ACN20O_14880).

Name of this pathway: Folate biosynthesis - Bacteriovorax sp. As-1
KEGG pathway bavx00790
Class: Metabolism > Metabolism of cofactors and vitamins

Modules complete in this genome
* PreQ1 biosynthesis, GTP => 7-Aminomethyl-7-deazaguanine (M00988)
